Urate degradation in Sphingobium fontiphilum

Class: Purine metabolism. Proteins placed by automatic annotation (unreviewed entries).

Sub-pathway: (S)-allantoin from urate
Step 3 of 3: 2-oxo-4-hydroxy-4-carboxy-5-ureidoimidazoline decarboxylase (EC 4.1.1.97). Genes: GGR44_000977 (A0A7W6DIN6)
  5-hydroxy-2-oxo-4-ureido-2,5-dihydro-1H-imidazole-5-carboxylate + H(+) = (S)-allantoin + CO2 [RHEA:26301]
